One subsystem of EMBL GEMs Methylocystis parvus OBBP, a genome-scale metabolic model of Methylocystis parvus OBBP: 20 reactions and 9 genes.
The model file names no subsystems; reactions are grouped by the subsystem or pathway that their identifiers have in BiGG, VMH, KEGG or MetaCyc, so a group may be only a fragment of its pathway.

- Acetaldehyde [extracellular space] <-> Acetaldehyde [cytosol]. Acetaldehyde reversible transport, spontaneous (no gene).
- L-Arginine [extracellular space] + H+ [extracellular space] -> L-Arginine [cytosol] + H+ [cytosol]. L arganine reversible transport via proton symport, encoded by WP_016920876.1.
- L-Aspartate [extracellular space] + 2 H+ [extracellular space] -> L-Aspartate [cytosol] + 2 H+ [cytosol]. Aspartate transport via proton symport (2 H), encoded by WP_016921518.1.
- Benzoate [extracellular space] <-> Benzoate [cytosol]. Benzoate transport (diffusion), spontaneous (no gene).
- CO2 [extracellular space] <-> CO2 [cytosol]. CO2 transporter via diffusion, spontaneous (no gene).
- Ethanolamine [extracellular space] <-> Ethanolamine [cytosol]. Ethanolamine transport via diffusion  extracellular, no gene assigned.
- Fumarate [extracellular space] + 2 H+ [extracellular space] -> Fumarate [cytosol] + 2 H+ [cytosol]. Fumarate transport via proton symport (2 H), encoded by WP_016921518.1.
- Guanine [extracellular space] <-> Guanine [cytosol]. Guanine transport, no gene assigned.
- H2O [extracellular space] <-> H2O [cytosol]. H2O transport via diffusion, encoded by WP_081495737.1 (can also be spontaneous).
- Hydrogen sulfide [extracellular space] <-> Hydrogen sulfide [cytosol]. H2St, spontaneous (no gene).
- H+ [extracellular space] + Lactose [extracellular space] <-> H+ [cytosol] + Lactose [cytosol]. Lactose transport via proton symport, no gene assigned.
- 2 H+ [extracellular space] + L-Malate [extracellular space] -> 2 H+ [cytosol] + L-Malate [cytosol]. Malate transport via proton symport (2 H), encoded by WP_016921518.1.
- Sodium [cytosol] + H+ [extracellular space] -> H+ [cytosol] + Sodium [extracellular space]. Sodium proton antiporter  HNA is 11, encoded by WP_016918885.1 or WP_016921291.1.
- Ammonium [extracellular space] <-> Ammonium [cytosol]. Ammonia reversible transport, encoded by WP_016919272.1 (can also be spontaneous).
- O2 [extracellular space] <-> O2 [cytosol]. O2 transport  diffusion, spontaneous (no gene).
- H+ [extracellular space] + Phosphate [extracellular space] <-> H+ [cytosol] + Phosphate [cytosol]. Phosphate reversible transport via symport, encoded by WP_016918653.1 or WP_016921850.1.
- Spermidine [cytosol] + H+ [extracellular space] -> H+ [cytosol] + Spermidine [extracellular space]. Spermidine transport out via proton antiport, encoded by WP_016919535.1.
- 2 H+ [extracellular space] + Succinate [extracellular space] -> 2 H+ [cytosol] + Succinate [cytosol]. Succinate transport via proton symport (2 H), encoded by WP_016921518.1.
- Uracil [extracellular space] <-> Uracil [cytosol]. Uracil transport via facilated diffusion, no gene assigned.
- H+ [extracellular space] + Xanthosine [extracellular space] <-> H+ [cytosol] + Xanthosine [cytosol]. Xanthosine transport in via proton symport, no gene assigned.

Genes: WP_016920876.1, WP_016921518.1, WP_081495737.1, WP_016918885.1, WP_016921291.1, WP_016919272.1, WP_016918653.1, WP_016921850.1, WP_016919535.1

Subsystem: Transport, extracellular